One subsystem of EMBL GEMs Flavisolibacter ginsengisoli DSM 18119, a genome-scale metabolic model of Flavisolibacter ginsengisoli DSM 18119: 8 reactions and 11 genes.
The model file names no subsystems; reactions are grouped by the subsystem or pathway that their identifiers have in BiGG, VMH, KEGG or MetaCyc, so a group may be only a fragment of its pathway.

1. D-serine dehydrogenase
   NADP+ + D-Serine <-> 2-Aminomalonate semialdehyde + H+ + NADPH  (cytosol)
   Genes: WP_072836252.1

2. L-serine dehydrogenase, EC 1.1.1.276
   NADP+ + L-Serine <-> 2-Aminomalonate semialdehyde + H+ + NADPH  (cytosol)
   Genes: WP_072836252.1 or WP_072836546.1

3. Phosphoglycerate dehydrogenase, EC 1.1.1.95
   3-Phospho-D-glycerate + NAD+ -> 3-Phosphohydroxypyruvate + H+ + NADH  (cytosol)
   Genes: WP_072834679.1 or WP_072836346.1

4. Phosphoserine transaminase, EC 2.6.1.52
   3-Phosphohydroxypyruvate + L-Glutamate -> 2-Oxoglutarate + O-Phospho-L-serine  (cytosol)
   Genes: WP_072834287.1

5. Phosphoserine phosphatase (L-serine), EC 3.1.3.3
   H2O + O-Phospho-L-serine -> Phosphate + L-Serine  (cytosol)
   Genes: WP_084080306.1

6. Glycine hydroxymethyltransferase, reversible, EC 2.1.2.1
   L-Serine + 5,6,7,8-Tetrahydrofolate <-> Glycine + H2O + 5,10-Methylenetetrahydrofolate  (cytosol)
   Genes: WP_072836770.1

7. Glycine C-acetyltransferase, EC 2.3.1.37
   Acetyl-CoA + Glycine <-> L-2-Amino-3-oxobutanoate + CoA  (cytosol)
   Genes: WP_072835476.1 or WP_072837139.1

8. L-serine deaminase, EC 4.3.1.19
   L-Serine -> Ammonium + Pyruvate  (cytosol)
   Genes: WP_072835052.1 or WP_072835173.1

Subsystem: Glycine and Serine Metabolism